MapMan bin: RNA processing > RNA modification > mRNA methylation > adenosine N6-methylation
Species: Setaria italica
Database: MapMan bin assignment (PLAZA 5.0)
Identifier: 16.5.8.1
Parent bin: RNA processing > RNA modification > mRNA methylation
Child terms with annotated genes: RNA processing > RNA modification > mRNA methylation > adenosine N6-methylation > adenosine N6-methyltransferase complex (6); RNA processing > RNA modification > mRNA methylation > adenosine N6-methylation > E3 ubiquitin ligase (HAKAI) (1)

RNA processing > RNA modification > mRNA methylation > adenosine N6-methylation > adenosine N6-methyltransferase complex (6):
- Seita.1G269100
- Seita.1G202000
- Seita.9G540700
- Seita.9G188600
- Seita.4G150300
- Seita.9G236100

RNA processing > RNA modification > mRNA methylation > adenosine N6-methylation > E3 ubiquitin ligase (HAKAI) (1):
- Seita.9G207400
